Acetyl-CoA biosynthesis in Melanomma pulvis-pyrius CBS 109.77

Class: Metabolic intermediate biosynthesis. Proteins placed by automatic annotation (unreviewed entries).

Sub-pathway: acetyl-CoA from acetate
Step 1 of 2: acetate kinase (EC 2.7.2.1). Genes: K505DRAFT_327558 (A0A6A6X2T4)
  acetate + ATP = acetyl phosphate + ADP [RHEA:11352]
